Methylamine degradation in Micromonospora wenchangensis

Class: One-carbon metabolism. Proteins placed by automatic annotation (unreviewed entries).

Other members. Genes: B5D80_00680 (A0A246RTV0)
